EMBL GEMs Pyrinomonas methylaliphatogenes type strain K22: Glycine and Serine Metabolism
Organism: Pyrinomonas methylaliphatogenes type strain K22
8 reactions and 9 genes.
The model file names no subsystems; reactions are grouped by the subsystem or pathway that their identifiers have in BiGG, VMH, KEGG or MetaCyc, so a group may be only a fragment of its pathway.

1. D-serine dehydrogenase (DSERDHr)
   NADP+ + D-Serine ⇌ 2-Aminomalonate semialdehyde + H+ + NADPH  (cytosol)
   Genes: WP_041975241.1

2. L-serine dehydrogenase (LSERDHr), EC 1.1.1.276
   NADP+ + L-Serine ⇌ 2-Aminomalonate semialdehyde + H+ + NADPH  (cytosol)
   Genes: WP_041975241.1

3. Glycerate kinase (GLYCK2), EC 2.7.1.31
   ATP + (R)-Glycerate → D-Glycerate 2-phosphate + ADP + H+  (cytosol)
   Genes: WP_083437489.1

4. Phosphoglycerate dehydrogenase (PGCD), EC 1.1.1.95
   3-Phospho-D-glycerate + NAD+ → 3-Phosphohydroxypyruvate + H+ + NADH  (cytosol)
   Genes: WP_041975154.1 or WP_041977671.1

5. Phosphoserine transaminase (PSERT), EC 2.6.1.52
   3-Phosphohydroxypyruvate + L-Glutamate → 2-Oxoglutarate + O-Phospho-L-serine  (cytosol)
   Genes: WP_041978881.1

6. Phosphoserine phosphatase (L-serine) (PSP_L), EC 3.1.3.3
   H2O + O-Phospho-L-serine → Phosphate + L-Serine  (cytosol)
   Genes: WP_041974596.1 or WP_083437919.1

7. Glycine hydroxymethyltransferase, reversible (GHMT2r), EC 2.1.2.1
   L-Serine + 5,6,7,8-Tetrahydrofolate ⇌ Glycine + H2O + 5,10-Methylenetetrahydrofolate  (cytosol)
   Genes: WP_041973859.1

8. Glycine C-acetyltransferase (GLYAT), EC 2.3.1.37
   Acetyl-CoA + Glycine ⇌ L-2-Amino-3-oxobutanoate + CoA  (cytosol)
   Genes: WP_041976519.1

Genes: WP_041975241.1, WP_041973859.1, WP_041976519.1, WP_083437489.1, WP_041975154.1, WP_041977671.1, WP_041978881.1, WP_041974596.1, WP_083437919.1